# Nucleotide metabolism > purines > catabolism > xanthine dehydrogenase (XDH)

Organism: Triticum turgidum
Source: MapMan bin assignment (PLAZA 5.0)

Genes assigned to this bin (4):
TRITD1Bv1G120890, TRITD6Bv1G037530, TRITD6Av1G024170, TRITD1Av1G120510

Identifier: 6.1.5.4
Parent bin: Nucleotide metabolism > purines > catabolism
